7,8-dihydroneopterin triphosphate biosynthesis in Trichoderma longibrachiatum ATCC 18648

Class: Cofactor biosynthesis. Proteins placed by automatic annotation (unreviewed entries).

Other members. Genes: M440DRAFT_1406850 (A0A2T4BP94)
